Organism: Magnolia biondii
Source: MapMan bin assignment (PLAZA 5.0)

Genes assigned to this bin (2):
- MBI02_g10702_MAGBIO
- MBI06_g03318_MAGBIO

MapMan bin: Protein homeostasis > ubiquitin-proteasome system > ubiquitin-fold protein conjugation > ubiquitin conjugation (ubiquitylation) > ubiquitin-ligase E3 activities > RBR-type E3 ligase activities > E3 ubiquitin ligase (RBR-Helicase)
Identifier: 19.2.2.1.4.4.3
Parent bin: Protein homeostasis > ubiquitin-proteasome system > ubiquitin-fold protein conjugation > ubiquitin conjugation (ubiquitylation) > ubiquitin-ligase E3 activities > RBR-type E3 ligase activities
